HACL1: predicted functional interactions
Reactome functional interaction network. Organism: Homo sapiens.

- HACL1 has a predicted functional interaction (classifier score) with ECH1 (0.92).